Purine nucleoside salvage in Pseudoxanthomonas dokdonensis

Class: Purine metabolism. Proteins placed by automatic annotation (unreviewed entries).

Member: S-methyl-5'-thioinosine phosphorylase (EC 2.4.2.44). Genes: ABB29_03265 (A0A0R0CLI1)
  S-methyl-5'-thioinosine + phosphate = 5-(methylsulfanyl)-alpha-D-ribose 1-phosphate + hypoxanthine [RHEA:30643]
